1-deoxy-D-xylulose 5-phosphate biosynthesis in Xylophilus ampelinus

Class: Metabolic intermediate biosynthesis. Proteins placed by automatic annotation (unreviewed entries).

Sub-pathway: 1-deoxy-D-xylulose 5-phosphate from D-glyceraldehyde 3-phosphate and pyruvate
Step 1 of 1: 1-deoxy-D-xylulose-5-phosphate synthase (EC 2.2.1.7). Genes: dxs (DFQ15_1123, A0A318SFW2)
  D-glyceraldehyde 3-phosphate + pyruvate + H(+) = 1-deoxy-D-xylulose 5-phosphate + CO2 [RHEA:12605]
